A KEGG organism pathway
Organism: Staphylococcus arlettae (Prokaryotes > Bacteria > Bacilli > Staphylococcus)
Projected from a reference pathway through KEGG orthologs, so not all of it need apply to this organism.

Reaction sequence 1:
Step 1: Carbamoyl phosphate + L-Ornithine => L-Citrulline. Carbamoyl phosphate + L-Ornithine <=> Orthophosphate + L-Citrulline (R01398, EC 2.1.3.3). Catalysed by ornithine carbamoyltransferase: arcB (SAP2_03690).
Step 2: L-Citrulline + L-Aspartate => N-(L-Arginino)succinate. ATP + L-Citrulline + L-Aspartate <=> AMP + Diphosphate + N-(L-Arginino)succinate (R01954, EC 6.3.4.5). Catalysed by argininosuccinate synthase: argG (SAP2_18520).
Step 3: N-(L-Arginino)succinate => L-Arginine + Fumarate. N-(L-Arginino)succinate <=> Fumarate + L-Arginine (R01086, EC 4.3.2.1). Catalysed by argininosuccinate lyase: argH (SAP2_18530).

Reaction sequence 2 (genes listed for only part of it):
Step 1: Ammonia => L-Glutamine. ATP + L-Glutamate + Ammonia <=> ADP + Orthophosphate + L-Glutamine (R00253, EC 6.3.1.2). Catalysed by glutamine synthetase: SAP2_15330.
Step 2: L-Glutamine => Carbamoyl phosphate. 2 ATP + L-Glutamine + HCO3- + H2O <=> 2 ADP + Orthophosphate + L-Glutamate + Carbamoyl phosphate (R00575, EC 6.3.5.5). Catalysed by carbamoyl-phosphate synthase large subunit: carB (SAP2_16440); carbamoyl-phosphate synthase small subunit: carA (SAP2_16450).
Step 3: Carbamoyl phosphate => L-Citrulline. Reaction R01398 (arcB), as in step 1 of reaction sequence 1.
Step 4: L-Citrulline => N-(L-Arginino)succinate. Reaction R01954 (argG), as in step 2 of reaction sequence 1.
Step 5: N-(L-Arginino)succinate => L-Arginine. Reaction R01086 (argH), as in step 3 of reaction sequence 1.
Step 6: L-Arginine => CO2 + Ammonia. Reaction R13308. No gene is listed for this step.

Reaction sequence 3 (genes listed for only part of it):
Step 1: L-Glutamate => N-Acetyl-L-glutamate. Acetyl-CoA + L-Glutamate <=> CoA + N-Acetyl-L-glutamate (R00259, EC 2.3.1.1). Catalysed by glutamate N-acetyltransferase / amino-acid N-acetyltransferase: argJ (SAP2_03590).
Step 2: N-Acetyl-L-glutamate => N-Acetyl-L-glutamate 5-phosphate. ATP + N-Acetyl-L-glutamate <=> ADP + N-Acetyl-L-glutamate 5-phosphate (R02649, EC 2.7.2.8). Catalysed by acetylglutamate kinase: argB (SAP2_03600).
Step 3: N-Acetyl-L-glutamate 5-phosphate => N-Acetyl-L-glutamate 5-semialdehyde. N-Acetyl-L-glutamate 5-semialdehyde + Orthophosphate + NADP+ <=> N-Acetyl-L-glutamate 5-phosphate + NADPH + H+ (R03443, EC 1.2.1.38). Catalysed by N-acetyl-gamma-glutamyl-phosphate reductase: argC (SAP2_03580).
Step 4: N-Acetyl-L-glutamate 5-semialdehyde => N-Acetylornithine. Reaction R02283. No gene is listed for this step.
Step 5: N-Acetylornithine <=> L-Ornithine. N-Acetylornithine + L-Glutamate <=> L-Ornithine + N-Acetyl-L-glutamate (R02282, EC 2.3.1.35). Catalysed by glutamate N-acetyltransferase / amino-acid N-acetyltransferase: argJ.

Further reactions:
- L-Arginine => L-Ornithine + Urea. L-Arginine + H2O <=> L-Ornithine + Urea (R00551, EC 3.5.3.1). Catalysed by arginase: SAP2_07880.
- L-Glutamate <=> Ammonia. L-Glutamate + NAD+ + H2O <=> 2-Oxoglutarate + Ammonia + NADH + H+ (R00243, EC 1.4.1.2). Catalysed by glutamate dehydrogenase: SAP2_18550, SAP2_24390.
- Ammonia <=> Carbamoyl phosphate. ATP + Ammonia + HCO3- <=> ADP + Carbamoyl phosphate + H2O (R00150, EC 2.7.2.2). Catalysed by carbamate kinase: SAP2_02470.
- L-Arginine <=> L-Citrulline. 2 L-Arginine + 3 Reduced flavodoxin + 4 Oxygen <=> 2 L-Citrulline + 2 Nitric oxide + 3 Oxidized flavodoxin + 4 H2O (R11711, EC 1.14.14.47). Catalysed by nitric-oxide synthase, bacterial: SAP2_09410.
- L-Glutamine => Ammonia. L-Glutamine + H2O <=> L-Glutamate + Ammonia (R00256, EC 3.5.1.2, 6.3.5.5). Catalysed by carbamoyl-phosphate synthase large subunit: carB; carbamoyl-phosphate synthase small subunit: carA; phosphoribosylformylglycinamidine synthase subunit PurQ / glutaminase: purQ (SAP2_17550).

Name of this pathway: Arginine biosynthesis - Staphylococcus arlettae
KEGG pathway sarl00220
Class: Metabolism > Amino acid metabolism

Modules complete in this genome:
- Arginine biosynthesis, ornithine => arginine (M00844)
